One subsystem of EMBL GEMs Arthrobacter alpinus R3 8, a genome-scale metabolic model of Arthrobacter alpinus R3 8: 36 reactions and 29 genes.
The model file names no subsystems; reactions are grouped by the subsystem or pathway that their identifiers have in BiGG, VMH, KEGG or MetaCyc, so a group may be only a fragment of its pathway.

1. 4 aminobutyrate reversible transport in via proton symport
   4-Aminobutanoate [extracellular space] + H+ [extracellular space] <-> 4-Aminobutanoate [cytosol] + H+ [cytosol]
   Genes: WP_062007077.1

2. Acetaldehyde reversible transport
   Acetaldehyde [extracellular space] <-> Acetaldehyde [cytosol]
   Genes: none (spontaneous)

3. N-acetylneuraminate proton symport
   N-Acetylneuraminate [extracellular space] + H+ [extracellular space] -> N-Acetylneuraminate [cytosol] + H+ [cytosol]
   Genes: WP_082357684.1

4. L alanine reversible transport via proton symport
   L-Alanine [extracellular space] + H+ [extracellular space] <-> L-Alanine [cytosol] + H+ [cytosol]
   Genes: WP_062007474.1

5. D arabinose reversible transport
   D Arabinose [extracellular space] <-> D Arabinose [cytosol]

6. L arganine reversible transport via proton symport
   L-Arginine [extracellular space] + H+ [extracellular space] -> L-Arginine [cytosol] + H+ [cytosol]
   Genes: WP_062007658.1 or WP_062008628.1

7. ARGtiDF
   L-Arginine [extracellular space] <-> L-Arginine [cytosol]
   Genes: WP_062006929.1

8. L-asparate transport via proton symport (3 H)
   L-Aspartate [extracellular space] + 3 H+ [extracellular space] -> L-Aspartate [cytosol] + 3 H+ [cytosol]
   Genes: WP_062007657.1

9. Benzoate transport (diffusion)
   Benzoate [extracellular space] <-> Benzoate [cytosol]
   Genes: none (spontaneous)

10. CO2 transporter via diffusion
   CO2 [extracellular space] <-> CO2 [cytosol]
   Genes: none (spontaneous)

11. Deoxyribose transport via ABC system
   ATP [cytosol] + H2O [cytosol] + Deoxyribose [extracellular space] -> ADP [cytosol] + H+ [cytosol] + Phosphate [cytosol] + Deoxyribose [cytosol]

12. Ethanolamine transport via diffusion  extracellular
   Ethanolamine [extracellular space] <-> Ethanolamine [cytosol]

13. Fumarate transport via proton symport (3 H)
   Fumarate [extracellular space] + 3 H+ [extracellular space] -> Fumarate [cytosol] + 3 H+ [cytosol]
   Genes: WP_062007657.1

14. Glycerol transport via channel
   Glycerol [cytosol] <-> Glycerol [extracellular space]
   Genes: WP_062006686.1

15. Glycine reversible transport via proton symport
   Glycine [extracellular space] + H+ [extracellular space] <-> Glycine [cytosol] + H+ [cytosol]
   Genes: WP_062007474.1

16. Guanine transport
   Guanine [extracellular space] <-> Guanine [cytosol]

17. Guanine reversible transport via proton symport
   Guanine [extracellular space] + H+ [extracellular space] -> Guanine [cytosol] + H+ [cytosol]
   Genes: WP_062008516.1

18. H2O transport via diffusion
   H2O [extracellular space] <-> H2O [cytosol]
   Genes: WP_062007085.1 (can also be spontaneous)

19. H2St
   Hydrogen sulfide [extracellular space] <-> Hydrogen sulfide [cytosol]
   Genes: none (spontaneous)

20. Hypoxanthine reversible transport via proton symport
   H+ [extracellular space] + Hypoxanthine [extracellular space] -> H+ [cytosol] + Hypoxanthine [cytosol]
   Genes: WP_062008516.1

21. Potassium reversible transport  via proton symport
   H+ [extracellular space] + Potassium [extracellular space] -> H+ [cytosol] + Potassium [cytosol]
   Genes: WP_062006346.1 or WP_062007763.1 or (WP_062007763.1 and WP_062009727.1) or (WP_062007763.1 and WP_082357994.1)

22. Lactose transport via proton symport
   H+ [extracellular space] + Lactose [extracellular space] <-> H+ [cytosol] + Lactose [cytosol]

23. LYStiDF
   L-Lysine [extracellular space] <-> L-Lysine [cytosol]
   Genes: WP_062006929.1

24. Malate transport via proton symport (3 H)
   3 H+ [extracellular space] + L-Malate [extracellular space] -> 3 H+ [cytosol] + L-Malate [cytosol]
   Genes: WP_062007657.1

25. Sodium proton antiporter  HNA is 11
   Sodium [cytosol] + H+ [extracellular space] -> H+ [cytosol] + Sodium [extracellular space]
   Genes: WP_062007613.1 or WP_062007852.1 or WP_062007855.1 or WP_062007856.1 or WP_082358006.1 or WP_082358204.1

26. Ammonia reversible transport
   Ammonium [extracellular space] <-> Ammonium [cytosol]
   Genes: WP_082357889.1 (can also be spontaneous)

27. NO transport (diffusion)
   Nitric oxide [extracellular space] <-> Nitric oxide [cytosol]

28. O2 transport  diffusion
   O2 [extracellular space] <-> O2 [cytosol]
   Genes: none (spontaneous)

29. Ornithine transport via diffusion
   Ornithine [extracellular space] <-> Ornithine [cytosol]
   Genes: WP_062006929.1

30. Pantothenate reversible transport via proton symport
   H+ [extracellular space] + (R)-Pantothenate [extracellular space] <-> H+ [cytosol] + (R)-Pantothenate [cytosol]
   Genes: WP_062009296.1

31. L proline reversible transport via proton symport
   H+ [extracellular space] + L-Proline [extracellular space] <-> H+ [cytosol] + L-Proline [cytosol]
   Genes: WP_062008473.1 or WP_082358100.1

32. Spermidine transport out via proton antiport
   Spermidine [cytosol] + H+ [extracellular space] -> H+ [cytosol] + Spermidine [extracellular space]
   Genes: WP_082357890.1

33. Succintate transport via proton symport (3 H)
   3 H+ [extracellular space] + Succinate [extracellular space] -> 3 H+ [cytosol] + Succinate [cytosol]
   Genes: WP_062007657.1

34. Succinate transport via proton symport
   H+ [extracellular space] + Succinate [extracellular space] <-> H+ [cytosol] + Succinate [cytosol]
   Genes: WP_062005604.1 or WP_082357763.1

35. Thymidine transport in via sodium symport
   Sodium [extracellular space] + Thymidine [extracellular space] -> Sodium [cytosol] + Thymidine [cytosol]

36. Urea transport via facilitate diffusion
   Urea [extracellular space] <-> Urea [cytosol]
   Genes: WP_062008510.1 or WP_082357982.1

Genes: WP_062007077.1, WP_082357684.1, WP_062007474.1, WP_062007658.1, WP_062008628.1, WP_062006929.1, WP_062007657.1, WP_062006686.1, WP_062008516.1, WP_062007085.1, WP_062006346.1, WP_062007763.1, WP_062009727.1, WP_082357994.1, WP_062007613.1, WP_062007852.1, WP_062007855.1, WP_062007856.1, WP_082358006.1, WP_082358204.1, WP_082357889.1, WP_062009296.1, WP_062008473.1, WP_082358100.1, WP_082357890.1, WP_062005604.1, WP_082357763.1, WP_062008510.1, WP_082357982.1

Subsystem: Transport, extracellular